Organism: Brachypodium distachyon
Source: MapMan bin assignment (PLAZA 5.0)

Metal cation transporter (2):
LOC100825674, LOC100826494

Metal cation transporter (1):
LOC100820938

Iron cation transporter (4):
LOC100828248, LOC100828808, LOC100830351, LOC100835608

MapMan bin: Solute transport > carrier-mediated transport > VIT family
Identifier: 24.2.12
Parent bin: Solute transport > carrier-mediated transport
Child terms with annotated genes: Solute transport > carrier-mediated transport > VIT family > metal cation transporter (VIT) (2); Solute transport > carrier-mediated transport > VIT family > metal cation transporter (MEB) (1); Solute transport > carrier-mediated transport > VIT family > iron cation transporter (VTL) (4)
